D-Amino acid metabolism - Mycobacteroides salmoniphilum
KEGG pathway msal00470
Organism: Mycobacteroides salmoniphilum (Prokaryotes > Bacteria > Actinomycetota > Mycobacteroides)
Genes are placed on KEGG's reference pathway by orthology. The organism may not use every step.
Class: Metabolism > Metabolism of other amino acids

Reactions
D-Arginine => 5-Guanidino-2-oxopentanoate. D-Arginine + Acceptor + H2O <=> 5-Guanidino-2-oxopentanoate + Ammonia + Reduced acceptor (R11018, EC 1.4.99.6). Catalysed by D-arginine dehydrogenase: hcnC (DSM43276_04562).
L-Alanine <=> D-Alanine (R00401, EC 5.1.1.1). Catalysed by alanine racemase: alr (DSM43276_03534).
D-Alanine => D-Alanyl-D-alanine. ATP + 2 D-Alanine <=> ADP + Orthophosphate + D-Alanyl-D-alanine (R01150, EC 6.3.2.4). Catalysed by D-alanine-D-alanine ligase: ddl (DSM43276_03081).
D-Glutamine => D-Glutamate. D-Glutamine + H2O <=> D-Glutamate + Ammonia (R01579, EC 3.5.1.2). Catalysed by phosphoribosylformylglycinamidine synthase subunit PurQ / glutaminase: purQ (DSM43276_00615).
D-Glutamate => UDP-N-acetylmuramoyl-L-alanyl-D-glutamate. ATP + UDP-N-acetylmuramoyl-L-alanine + D-Glutamate <=> ADP + Orthophosphate + UDP-N-acetylmuramoyl-L-alanyl-D-glutamate (R02783, EC 6.3.2.9). Catalysed by UDP-N-acetylmuramoylalanine--D-glutamate ligase: murD_2 (DSM43276_01797).
L-Glutamate <=> D-Glutamate (R00260, EC 5.1.1.3). Catalysed by glutamate racemase: murI (DSM43276_01345).
L-Ornithine <=> D-Ornithine (R00672, EC 5.1.1.12). Catalysed by ornithine racemase: DSM43276_02811.
LL-2,6-Diaminoheptanedioate <=> meso-2,6-Diaminoheptanedioate (R02735, EC 5.1.1.7). Catalysed by diaminopimelate epimerase: dapF (DSM43276_02824).
meso-2,6-Diaminoheptanedioate => L-Lysine. meso-2,6-Diaminoheptanedioate <=> L-Lysine + CO2 (R00451, EC 4.1.1.20). Catalysed by diaminopimelate decarboxylase: lysA_1 (DSM43276_01012), lysA_2 (DSM43276_01294).
